# Fructose and mannose metabolism - Geodermatophilus obscurus
KEGG pathway gob00051
Organism: Geodermatophilus obscurus (Prokaryotes > Bacteria > Actinomycetota > Geodermatophilus)
Derived from the reference map by orthology, which does not show that the pathway is active here.
Class: Metabolism > Carbohydrate metabolism

## GDP-Man biosynthesis, Fru-6P => GDP-Man (module M01000, complete in this genome)
1) D-Fructose 6-phosphate <=> D-Mannose 6-phosphate. D-Mannose 6-phosphate <=> D-Fructose 6-phosphate (R00772, EC 5.3.1.8). Catalysed by mannose-6-phosphate isomerase: Gobs_4295.
2) D-Mannose 6-phosphate <=> D-Mannose 1-phosphate (R01818, EC 5.4.2.8). Catalysed by phosphomannomutase: Gobs_4298, Gobs_4380.
3) D-Mannose 1-phosphate => GDP-mannose. GTP + D-Mannose 1-phosphate <=> Diphosphate + GDP-mannose (R00885, EC 2.7.7.13). Catalysed by mannose-1-phosphate guanylyltransferase: Gobs_4317.

## Further reactions
D-Fructose => D-Fructose 6-phosphate. ATP + D-Fructose <=> ADP + D-Fructose 6-phosphate (R00760, EC 2.7.1.4). Catalysed by fructokinase: Gobs_3928.
D-Fructose 6-phosphate => D-Fructose 1,6-bisphosphate. ATP + D-Fructose 6-phosphate <=> ADP + D-Fructose 1,6-bisphosphate (R00756, EC 2.7.1.11). Catalysed by 6-phosphofructokinase 1: Gobs_2799; ATP-dependent phosphofructokinase / diphosphate-dependent phosphofructokinase: Gobs_2244, Gobs_3319.
D-Fructose 1,6-bisphosphate => D-Fructose 6-phosphate. D-Fructose 1,6-bisphosphate + H2O <=> D-Fructose 6-phosphate + Orthophosphate (R00762, EC 3.1.3.11). Catalysed by fructose-1,6-bisphosphatase II: Gobs_1003.
D-Fructose 6-phosphate <=> D-Fructose 1,6-bisphosphate. Diphosphate + D-Fructose 6-phosphate <=> Orthophosphate + D-Fructose 1,6-bisphosphate (R00764, EC 2.7.1.90). Catalysed by ATP-dependent phosphofructokinase / diphosphate-dependent phosphofructokinase: Gobs_2244, Gobs_3319.
D-Fructose 1,6-bisphosphate <=> D-Glyceraldehyde 3-phosphate. D-Fructose 1,6-bisphosphate <=> Glycerone phosphate + D-Glyceraldehyde 3-phosphate (R01068, EC 4.1.2.13). Catalysed by fructose-bisphosphate aldolase, class II: Gobs_4782.
D-Glyceraldehyde 3-phosphate <=> Glycerone phosphate (R01015, EC 5.3.1.1). Catalysed by triosephosphate isomerase (TIM): Gobs_2048.
D-Fructose 1-phosphate <=> Glycerone phosphate + D-Glyceraldehyde (R02568, EC 4.1.2.13). Catalysed by fructose-bisphosphate aldolase, class II: Gobs_4782.
D-Fructose 1-phosphate => D-Fructose 1,6-bisphosphate. ATP + D-Fructose 1-phosphate <=> ADP + D-Fructose 1,6-bisphosphate (R13203, EC 2.7.1.56). Catalysed by 1-phosphofructokinase: Gobs_4851.
D-Fructose => D-Fructose 1-phosphate. Protein N(pi)-phospho-L-histidine + D-Fructose <=> Protein histidine + D-Fructose 1-phosphate (R03232, EC 2.7.1.202). Catalysed by fructose PTS system EIIBC or EIIC component: Gobs_4852.
2-Dehydro-3-deoxy-L-rhamnonate => 2,4-Diketo-3-deoxy-L-fuconate. 2-Dehydro-3-deoxy-L-rhamnonate + NAD+ <=> 2,4-Diketo-3-deoxy-L-fuconate + NADH + H+ (R11339, EC 1.1.1.401). Catalysed by 2-dehydro-3-deoxy-L-rhamnonate dehydrogenase (NAD+): Gobs_2441.
D-Sorbitol <=> D-Fructose. D-Sorbitol + NAD+ <=> D-Fructose + NADH + H+ (R00875, EC 1.1.1.14). Catalysed by L-iditol 2-dehydrogenase: Gobs_2793.
alpha-D-Glucose <=> D-Fructose (R00878, EC 5.3.1.5). Catalysed by xylose isomerase: Gobs_2985.
D-Sorbitol => alpha-D-Glucose. D-Sorbitol + Oxygen <=> alpha-D-Glucose + Hydrogen peroxide (R11620, EC 1.1.3.41). Catalysed by alditol oxidase: Gobs_2565.
D-Allose 6-phosphate <=> D-Allulose 6-phosphate (R09030, EC 5.3.1.6). Catalysed by ribose 5-phosphate isomerase B: Gobs_1551, Gobs_2567.
Mannitol <=> D-Fructose. Mannitol + NAD+ <=> D-Fructose + NADH + H+ (R00868, EC 1.1.1.67). Catalysed by mannitol 2-dehydrogenase: Gobs_1282, Gobs_2785, Gobs_2791.

## Modules complete in this genome
GDP-Man biosynthesis, Fru-6P => GDP-Man (M01000)
